Organism: Setaria italica
Source: MapMan bin assignment (PLAZA 5.0)

Genes assigned to this bin (2):
- Seita.5G139600
- Seita.5G139500

MapMan bin: RNA processing > organelle machinery > ribonuclease activities > endoribonuclease (RNC3/4)
Identifier: 16.11.1.8
Parent bin: RNA processing > organelle machinery > ribonuclease activities
